Novobiocin biosynthesis - Algoriphagus sp. NBT04N3
KEGG pathway algo00401
Organism: Algoriphagus sp. NBT04N3 (Prokaryotes > Bacteria > Bacteroidota > Algoriphagus)
The steps and any description are KEGG's general ones. This genome's genes are matched to them by orthology.
Class: Metabolism > Biosynthesis of other secondary metabolites

## Reactions
L-Tyrosine <=> 3-(4-Hydroxyphenyl)pyruvate. L-Tyrosine + 2-Oxoglutarate <=> 3-(4-Hydroxyphenyl)pyruvate + L-Glutamate (R00734, EC 2.6.1.1, 2.6.1.9). Catalysed by aspartate aminotransferase: GYM62_06365, GYM62_20675; histidinol-phosphate aminotransferase: GYM62_04875, hisC (GYM62_07835).
Prephenate => 3-(4-Hydroxyphenyl)pyruvate. Prephenate + NAD+ <=> 3-(4-Hydroxyphenyl)pyruvate + CO2 + NADH + H+ (R01728, EC 1.3.1.12). Catalysed by prephenate dehydrogenase: GYM62_08465.
